alpha-Linolenic acid metabolism - Marinobacter salinus
KEGG pathway msq00592
Organism: Marinobacter salinus (Prokaryotes > Bacteria > other Gammaproteobacteria > Marinobacter)
Projected from a reference pathway through KEGG orthologs, so not all of it need apply to this organism.
Class: Metabolism > Lipid metabolism

Reactions
3-Oxo-OPC8-CoA => OPC6-CoA. OPC6-CoA + Acetyl-CoA <=> CoA + 3-Oxo-OPC8-CoA (R07891, EC 2.3.1.16). Catalysed by acetyl-CoA acyltransferase: fadA (BKP64_06760).
3-Oxo-OPC6-CoA => OPC4-CoA. OPC4-CoA + Acetyl-CoA <=> CoA + 3-Oxo-OPC6-CoA (R07895, EC 2.3.1.16). Catalysed by acetyl-CoA acyltransferase: fadA.
3-Oxo-OPC4-CoA => (+)-7-Isojasmonic acid CoA. (+)-7-Isojasmonic acid CoA + Acetyl-CoA <=> CoA + 3-Oxo-OPC4-CoA (R07899, EC 2.3.1.16). Catalysed by acetyl-CoA acyltransferase: fadA.
Phosphatidylcholine => (9Z,12Z,15Z)-Octadecatrienoic acid. Phosphatidylcholine + H2O <=> 1-Acyl-sn-glycero-3-phosphocholine + (9Z,12Z,15Z)-Octadecatrienoic acid (R07859, EC 3.1.1.4). Catalysed by phospholipase A1/A2: BKP64_13290; TAG lipase / steryl ester hydrolase / phospholipase A2 / LPA acyltransferase: BKP64_04850, BKP64_05480.
Phosphatidylcholine => (9Z,12Z,15Z)-Octadecatrienoic acid. Phosphatidylcholine + H2O <=> 2-Acyl-sn-glycero-3-phosphocholine + (9Z,12Z,15Z)-Octadecatrienoic acid (R07860, EC 3.1.1.32). Catalysed by phospholipase A1/A2: BKP64_13290.
